L-methionine biosynthesis via de novo pathway in Pararhodospirillum oryzae

Class: Amino-acid biosynthesis. Proteins placed by automatic annotation (unreviewed entries).

Sub-pathway: L-homocysteine from O-succinyl-L-homoserine
Step 1 of 1. Genes: metZ (ROR02_28580, A0A512HB91)
  O-succinyl-L-homoserine + hydrogen sulfide = L-homocysteine + succinate [RHEA:27826]

Sub-pathway: L-homoserine from L-aspartate
Step 1 of 3: aspartate kinase (EC 2.7.2.4). Genes: ROR02_10390 (A0A512H654)
  L-aspartate + ATP = 4-phospho-L-aspartate + ADP [RHEA:23776]
Step 2 of 3: aspartate-semialdehyde dehydrogenase (EC 1.2.1.11). Genes: asd (ROR02_08720, A0A512H5N5)
  L-aspartate 4-semialdehyde + phosphate + NADP(+) = 4-phospho-L-aspartate + NADPH + H(+) [RHEA:24284]

Sub-pathway: L-methionine from L-homocysteine (MetE route)
Step 1 of 1: 5-methyltetrahydropteroyltriglutamate--homocysteine S-methyltransferase (EC 2.1.1.14). Genes: metE (ROR02_08360, A0A512H5F5)
  5-methyltetrahydropteroyltri-L-glutamate + L-homocysteine = tetrahydropteroyltri-L-glutamate + L-methionine [RHEA:21196]

Sub-pathway: L-methionine from L-homocysteine (MetH route)
Step 1 of 1: methionine synthase (EC 2.1.1.13). Genes: ROR02_15590 (A0A512H7L6)
  (6S)-5-methyl-5,6,7,8-tetrahydrofolate + L-homocysteine = (6S)-5,6,7,8-tetrahydrofolate + L-methionine [RHEA:11172]

Sub-pathway: O-acetyl-L-homoserine from L-homoserine
Step 1 of 1: homoserine O-acetyltransferase (EC 2.3.1.31). Genes: metX (ROR02_13400, A0A512H6W5)
  L-homoserine + acetyl-CoA = O-acetyl-L-homoserine + CoA [RHEA:13701]

Not placed at a step:
Other members. Genes: ROR02_13940 (A0A512H727)
